A KEGG organism pathway
Organism: Streptomyces parvus (Prokaryotes > Bacteria > Actinomycetota > Streptomyces)
Genes are placed on KEGG's reference pathway by orthology. The organism may not use every step.
Only part of this genome's gene assignments is listed here.

Reaction sequence 1 (genes listed for only part of it):
(1) Acetyl-CoA + Oxaloacetate <=> Citrate. Reaction R00351.
(2) Citrate <=> cis-Aconitate. Citrate <=> cis-Aconitate + H2O (R01325, EC 4.2.1.3). Catalysed by aconitate hydratase A / 2-methylisocitrate dehydratase: acnA (ABXI76_07080).
(3) cis-Aconitate <=> Isocitrate. Isocitrate <=> cis-Aconitate + H2O (R01900, EC 4.2.1.3). Catalysed by aconitate hydratase A / 2-methylisocitrate dehydratase: acnA.
(4) Isocitrate => Glyoxylate. Isocitrate <=> Succinate + Glyoxylate (R00479, EC 4.1.3.1). Catalysed by isocitrate/methylisocitrate lyase: aceA (ABXI76_35350).
(5) Acetyl-CoA + Glyoxylate <=> (S)-Malate. (S)-Malate + CoA <=> Acetyl-CoA + H2O + Glyoxylate (R00472, EC 2.3.3.9). Catalysed by malate synthase: aceB (ABXI76_05825), aceB (ABXI76_35355).
(6) (S)-Malate <=> Oxaloacetate. (S)-Malate + NAD+ <=> Oxaloacetate + NADH + H+ (R00342, EC 1.1.1.37). Catalysed by malate dehydrogenase: ABXI76_13440.

Reaction sequence 2:
(1) Propanoyl-CoA => (S)-Methylmalonyl-CoA. ATP + Propanoyl-CoA + HCO3- <=> ADP + Orthophosphate + (S)-Methylmalonyl-CoA (R01859, EC 6.4.1.3). Catalysed by acetyl-CoA/propionyl-CoA/long-chain acyl-CoA carboxylase, biotin carboxylase, biotin carboxyl carrier protein: ABXI76_12990.
(2) (S)-Methylmalonyl-CoA => (R)-Methylmalonyl-CoA. (R)-Methylmalonyl-CoA <=> (S)-Methylmalonyl-CoA (R02765, EC 5.1.99.1). Catalysed by methylmalonyl-CoA/ethylmalonyl-CoA epimerase: mce (ABXI76_10445).
(3) (R)-Methylmalonyl-CoA <=> Succinyl-CoA (R00833, EC 5.4.99.2). Catalysed by methylmalonyl-CoA mutase: scpA (ABXI76_35445).

Further reactions:
* (2S)-Ethylmalonyl-CoA <=> (2R)-Ethylmalonyl-CoA (R09979, EC 5.1.99.1). Catalysed by methylmalonyl-CoA/ethylmalonyl-CoA epimerase: mce.
* Glycine => L-Serine. 5,10-Methylenetetrahydrofolate + Glycine + H2O <=> Tetrahydrofolate + L-Serine (R00945, EC 2.1.2.1). Catalysed by glycine hydroxymethyltransferase: glyA (ABXI76_04145), glyA (ABXI76_09885), glyA (ABXI76_10595), glyA (ABXI76_10775).
* Glycine => Ammonia. Glycine + Tetrahydrofolate + NAD+ <=> 5,10-Methylenetetrahydrofolate + Ammonia + CO2 + NADH + H+ (R01221, EC 1.4.1.27). Catalysed by glycine cleavage system P protein (glycine dehydrogenase): gcvP (ABXI76_32035); dihydrolipoyl dehydrogenase: lpdA (ABXI76_27915); glycine cleavage system T protein (aminomethyltransferase): gcvT (ABXI76_09875); glycine cleavage system H protein: gcvH (ABXI76_09880).
* D-Glycerate => 2-Phospho-D-glycerate. D-Glycerate + ATP <=> 2-Phospho-D-glycerate + ADP (R08572, EC 2.7.1.165). Catalysed by glycerate 2-kinase: ABXI76_26765.
* Acetate => Acetyl-CoA. ATP + Acetate + CoA <=> AMP + Diphosphate + Acetyl-CoA (R00235, EC 6.2.1.1). Catalysed by acetyl-CoA synthetase: acs (ABXI76_16640).
* 4-Hydroxy-2-oxoglutarate <=> Pyruvate + Glyoxylate (R00470, EC 4.1.3.42). Catalysed by 2-dehydro-3-deoxyphosphogluconate aldolase / (4S)-4-hydroxy-2-oxoglutarate aldolase: eda (ABXI76_27295).
* N-Formylderivatives => Formate. 10-Formyltetrahydrofolate + H2O <=> Formate + Tetrahydrofolate (R00944, EC 3.5.1.10). Catalysed by formyltetrahydrofolate deformylase: purU (ABXI76_14995).

Name of this pathway: Glyoxylate and dicarboxylate metabolism - Streptomyces parvus
KEGG pathway spaz00630
Class: Metabolism > Carbohydrate metabolism

Modules complete in this genome:
* Glyoxylate cycle (M00012)
* Glycine cleavage system (M00621)
